Tetrahydrofolate interconversion in Candidatus Ruthia magnifica str. Cm (Calyptogena magnifica)

Class: One-carbon metabolism. Proteins placed by automatic annotation (unreviewed entries).

Member: methylenetetrahydrofolate reductase (NADH) (EC 1.5.1.54); methylenetetrahydrofolate reductase [NAD(P)H] (EC 1.5.1.20). Genes: Rmag_0851 (A1AXB1)
  (6S)-5-methyl-5,6,7,8-tetrahydrofolate + NAD(+) = (6R)-5,10-methylene-5,6,7,8-tetrahydrofolate + NADH + H(+) [RHEA:19821]
